Fatty Acid Metabolism in Bacillus caseinilyticus SP
Subsystem of EMBL GEMs Bacillus caseinilyticus SP, a genome-scale metabolic model of Bacillus caseinilyticus SP. It holds 7 reactions.
The model file names no subsystems; reactions are grouped by the subsystem or pathway that their identifiers have in BiGG, VMH, KEGG or MetaCyc, so a group may be only a fragment of its pathway.

1. Stearoyl CoA desaturase  n C180CoA   n C181CoA, EC 1.14.19.1
   H+ + Nicotinamide adenine dinucleotide phosphate - reduced + O2 + Stearoyl-CoA (n-C18:0CoA) → 2 H2O + Nicotinamide adenine dinucleotide phosphate + Octadecenoyl-CoA (n-C18:1CoA)  (cytosol)

2. FAO10
   ATP + 9 Coenzyme A + 7 Flavin adenine dinucleotide oxidized + 8 H2O + 8 Nicotinamide adenine dinucleotide + Octadecenoate (n-C18:1) → 9 Acetyl-CoA + AMP + 7 Flavin adenine dinucleotide reduced + 8 H+ + 8 Nicotinamide adenine dinucleotide - reduced + Diphosphate  (cytosol)

3. FAO11
   ATP + 8 Coenzyme A + 6 Flavin adenine dinucleotide oxidized + 7 H2O + Hexadecenoate (n-C16:1) + 7 Nicotinamide adenine dinucleotide → 8 Acetyl-CoA + AMP + 6 Flavin adenine dinucleotide reduced + 7 H+ + 7 Nicotinamide adenine dinucleotide - reduced + Diphosphate  (cytosol)

4. Fatty acid synthase  n C100, EC 2.3.1.85
   3 H+ + Malonyl-CoA + 2 Nicotinamide adenine dinucleotide phosphate - reduced + Octanoate (n-C8:0) → CO2 + Coenzyme A + Decanoate (n-C10:0) + H2O + 2 Nicotinamide adenine dinucleotide phosphate  (cytosol)

5. PLIPA1E160, EC 3.1.1.32
   H2O + Phosphatidylethanolamine (dihexadecanoyl, n-C16:0) → 2-Acyl-sn-glycero-3-phosphoethanolamine (n-C16:0) + H+ + Hexadecanoate (n-C16:0)  (cytosol)

6. Fatty acid oxidation (n-C16:0)
   ATP + 8 Coenzyme A + 7 Flavin adenine dinucleotide oxidized + 7 H2O + Hexadecanoate (n-C16:0) + 7 Nicotinamide adenine dinucleotide → 8 Acetyl-CoA + AMP + 7 Flavin adenine dinucleotide reduced + 7 H+ + 7 Nicotinamide adenine dinucleotide - reduced + Diphosphate  (cytosol)

7. PLIPA1E180, EC 3.1.1.32
   H2O + Phosphatidylethanolamine (dioctadecanoyl, n-C18:0) → 2-Acyl-sn-glycero-3-phosphoethanolamine (n-C18:0) + H+ + Octadecanoate (n-C18:0)  (cytosol)